L-proline degradation into L-glutamate in Hyphomonas adhaerens MHS-3

Class: Amino-acid degradation. Proteins placed by automatic annotation (unreviewed entries).

Sub-pathway: L-glutamate from L-proline
Step 2 of 2: L-glutamate gamma-semialdehyde dehydrogenase (EC 1.2.1.88); proline dehydrogenase (EC 1.5.5.2). Genes: HAD_07345 (A0A069E5A4)
  L-glutamate 5-semialdehyde + NAD(+) + H2O = L-glutamate + NADH + 2 H(+) [RHEA:30235]
  L-proline + a quinone = (S)-1-pyrroline-5-carboxylate + a quinol + H(+) [RHEA:23784]
